Pathway: Purine metabolism - Aureibaculum algae
KEGG pathway fbe00230
Organism: Aureibaculum algae (Prokaryotes > Bacteria > Bacteroidota > Aureibaculum)
Derived from the reference map by orthology, which does not show that the pathway is active here.
Class: Metabolism > Nucleotide metabolism

De novo purine biosynthesis, PRPP + glutamine => IMP (module M00048, complete in this genome)
(1) 5-Phospho-alpha-D-ribose 1-diphosphate + L-Glutamine => 5-Phosphoribosylamine. 5-Phosphoribosylamine + Diphosphate + L-Glutamate <=> L-Glutamine + 5-Phospho-alpha-D-ribose 1-diphosphate + H2O (R01072, EC 2.4.2.14). Catalysed by amidophosphoribosyltransferase: FF125_21425.
(2) 5-Phosphoribosylamine => 5'-Phosphoribosylglycinamide. ATP + 5-Phosphoribosylamine + Glycine <=> ADP + Orthophosphate + 5'-Phosphoribosylglycinamide (R04144, EC 6.3.4.13). Catalysed by phosphoribosylamine---glycine ligase: purD (FF125_00585).
(3) 5'-Phosphoribosylglycinamide => 5'-Phosphoribosyl-N-formylglycinamide. 10-Formyltetrahydrofolate + 5'-Phosphoribosylglycinamide <=> Tetrahydrofolate + 5'-Phosphoribosyl-N-formylglycinamide (R04325, EC 2.1.2.2). Catalysed by phosphoribosylglycinamide formyltransferase 1: FF125_01210.
(4) 5'-Phosphoribosyl-N-formylglycinamide => 2-(Formamido)-N1-(5'-phosphoribosyl)acetamidine. ATP + 5'-Phosphoribosyl-N-formylglycinamide + L-Glutamine + H2O <=> ADP + Orthophosphate + 2-(Formamido)-N1-(5'-phosphoribosyl)acetamidine + L-Glutamate (R04463, EC 6.3.5.3). Catalysed by phosphoribosylformylglycinamidine synthase: purL (FF125_07970).
(5) 2-(Formamido)-N1-(5'-phosphoribosyl)acetamidine => Aminoimidazole ribotide. ATP + 2-(Formamido)-N1-(5'-phosphoribosyl)acetamidine <=> ADP + Orthophosphate + Aminoimidazole ribotide (R04208, EC 6.3.3.1). Catalysed by phosphoribosylformylglycinamidine cyclo-ligase: FF125_04375.
(6) Aminoimidazole ribotide => 5-Carboxyamino-1-(5-phospho-D-ribosyl)imidazole. ATP + Aminoimidazole ribotide + HCO3- <=> ADP + Orthophosphate + 5-Carboxyamino-1-(5-phospho-D-ribosyl)imidazole (R07404, EC 6.3.4.18). Catalysed by 5-(carboxyamino)imidazole ribonucleotide synthase: FF125_01890.
(7) 5-Carboxyamino-1-(5-phospho-D-ribosyl)imidazole <=> 1-(5-Phospho-D-ribosyl)-5-amino-4-imidazolecarboxylate (R07405, EC 5.4.99.18). Catalysed by 5-(carboxyamino)imidazole ribonucleotide mutase: purE (FF125_17740).
(8) 1-(5-Phospho-D-ribosyl)-5-amino-4-imidazolecarboxylate <=> 1-(5'-Phosphoribosyl)-5-amino-4-(N-succinocarboxamide)-imidazole. ATP + 1-(5-Phospho-D-ribosyl)-5-amino-4-imidazolecarboxylate + L-Aspartate <=> ADP + Orthophosphate + 1-(5'-Phosphoribosyl)-5-amino-4-(N-succinocarboxamide)-imidazole (R04591, EC 6.3.2.6). Catalysed by phosphoribosylaminoimidazole-succinocarboxamide synthase: FF125_12170.
(9) 1-(5'-Phosphoribosyl)-5-amino-4-(N-succinocarboxamide)-imidazole <=> 1-(5'-Phosphoribosyl)-5-amino-4-imidazolecarboxamide. 1-(5'-Phosphoribosyl)-5-amino-4-(N-succinocarboxamide)-imidazole <=> Fumarate + 1-(5'-Phosphoribosyl)-5-amino-4-imidazolecarboxamide (R04559, EC 4.3.2.2). Catalysed by adenylosuccinate lyase: purB (FF125_07410).
(10) 1-(5'-Phosphoribosyl)-5-amino-4-imidazolecarboxamide => 1-(5'-Phosphoribosyl)-5-formamido-4-imidazolecarboxamide. 10-Formyltetrahydrofolate + 1-(5'-Phosphoribosyl)-5-amino-4-imidazolecarboxamide <=> Tetrahydrofolate + 1-(5'-Phosphoribosyl)-5-formamido-4-imidazolecarboxamide (R04560, EC 2.1.2.3). Catalysed by phosphoribosylaminoimidazolecarboxamide formyltransferase / IMP cyclohydrolase: purH (FF125_05050).
(11) 1-(5'-Phosphoribosyl)-5-formamido-4-imidazolecarboxamide <=> IMP. IMP + H2O <=> 1-(5'-Phosphoribosyl)-5-formamido-4-imidazolecarboxamide (R01127, EC 3.5.4.10). Catalysed by phosphoribosylaminoimidazolecarboxamide formyltransferase / IMP cyclohydrolase: purH.

Guanine ribonucleotide biosynthesis, IMP => GDP,GTP (module M00050, complete in this genome)
(1) IMP => Xanthosine 5'-phosphate. IMP + NAD+ + H2O <=> Xanthosine 5'-phosphate + NADH + H+ (R01130, EC 1.1.1.205). Catalysed by IMP dehydrogenase: guaB (FF125_16480).
(2) Xanthosine 5'-phosphate => GMP. ATP + Xanthosine 5'-phosphate + Ammonia <=> AMP + Diphosphate + GMP (R01230, EC 6.3.5.2). Catalysed by GMP synthase (glutamine-hydrolysing): guaA (FF125_05725). Alternatively: ATP + Xanthosine 5'-phosphate + L-Glutamine + H2O <=> AMP + Diphosphate + GMP + L-Glutamate (R01231, EC 6.3.5.2). Catalysed by GMP synthase (glutamine-hydrolysing): guaA.
(3) GMP <=> GDP. ATP + GMP <=> ADP + GDP (R00332, EC 2.7.4.8). Catalysed by guanylate kinase: FF125_00515.
(4) GDP <=> GTP. ATP + GDP <=> ADP + GTP (R00330, EC 2.7.4.6). Catalysed by nucleoside-diphosphate kinase: FF125_07560.

Adenine ribonucleotide biosynthesis, IMP => ADP,ATP (module M00049, complete in this genome)
(1) IMP => N6-(1,2-Dicarboxyethyl)-AMP. GTP + IMP + L-Aspartate <=> GDP + Orthophosphate + N6-(1,2-Dicarboxyethyl)-AMP (R01135, EC 6.3.4.4). Catalysed by adenylosuccinate synthase: FF125_10135.
(2) N6-(1,2-Dicarboxyethyl)-AMP => AMP. N6-(1,2-Dicarboxyethyl)-AMP <=> Fumarate + AMP (R01083, EC 4.3.2.2). Catalysed by adenylosuccinate lyase: purB.
(3) AMP <=> ADP. ATP + AMP <=> 2 ADP (R00127, EC 2.7.4.3). Catalysed by adenylate kinase: FF125_20250.
(4) ADP <=> ATP. ATP + NDP <=> ADP + Nucleoside triphosphate (R00331, EC 2.7.4.6). Catalysed by nucleoside-diphosphate kinase: FF125_07560.

Deoxyribonucleotide biosynthesis, ADP/GDP/CDP/UDP => dATP/dGTP/dCTP/dUTP (module M00053, complete in this genome)
(1) ADP => dADP. dADP + Thioredoxin disulfide + H2O <=> Thioredoxin + ADP (R02017, EC 1.17.4.1). Catalysed by ribonucleoside-diphosphate reductase alpha chain: FF125_00165, FF125_00920, FF125_09945, FF125_21000; ribonucleoside-diphosphate reductase beta chain: FF125_00915, FF125_20995.
(2) dADP <=> dATP. ATP + dADP <=> ADP + dATP (R01137, EC 2.7.4.6). Catalysed by nucleoside-diphosphate kinase: FF125_07560.
(3) New starting compound: GDP => dGDP. dGDP + Thioredoxin disulfide + H2O <=> GDP + Thioredoxin (R02019, EC 1.17.4.1). Catalysed by ribonucleoside-diphosphate reductase alpha chain: FF125_00165, FF125_00920, FF125_09945, FF125_21000; ribonucleoside-diphosphate reductase beta chain: FF125_00915, FF125_20995.
(4) dGDP <=> dGTP. ATP + dGDP <=> ADP + dGTP (R01857, EC 2.7.4.6). Catalysed by nucleoside-diphosphate kinase: FF125_07560.
(5) New starting compound: CDP => dCDP. dCDP + Thioredoxin disulfide + H2O <=> Thioredoxin + CDP (R02024, EC 1.17.4.1). Catalysed by ribonucleoside-diphosphate reductase alpha chain: FF125_00165, FF125_00920, FF125_09945, FF125_21000; ribonucleoside-diphosphate reductase beta chain: FF125_00915, FF125_20995.
(6) dCDP => dCTP. ATP + dCDP <=> ADP + dCTP (R02326, EC 2.7.4.6). Catalysed by nucleoside-diphosphate kinase: FF125_07560.
(7) New starting compound: UDP => dUDP. dUDP + Thioredoxin disulfide + H2O <=> Thioredoxin + UDP (R02018, EC 1.17.4.1). Catalysed by ribonucleoside-diphosphate reductase alpha chain: FF125_00165, FF125_00920, FF125_09945, FF125_21000; ribonucleoside-diphosphate reductase beta chain: FF125_00915, FF125_20995.
(8) dUDP => dUTP. ATP + dUDP <=> ADP + dUTP (R02331, EC 2.7.4.6). Catalysed by nucleoside-diphosphate kinase: FF125_07560.

Guanine ribonucleotide degradation, GMP => Urate (module M00959, partly present)
(1) GMP => Guanosine. GMP + H2O <=> Guanosine + Orthophosphate (R01227, EC 3.1.3.5). Catalysed by 5'/3'-nucleotidase: surE (FF125_20655).
(2) Guanosine <=> Guanine. Guanosine + Orthophosphate <=> Guanine + alpha-D-Ribose 1-phosphate (R02147, EC 2.4.2.1). Catalysed by purine-nucleoside phosphorylase: FF125_06150.
(3) Guanine => Xanthine. Guanine + H2O <=> Xanthine + Ammonia (R01676, EC 3.5.4.3). Catalysed by guanine deaminase: FF125_14895.
(4) Xanthine => Urate. Reaction R02103 or R02107. No gene is listed for this step.

Further reactions
- IMP => Inosine. IMP + H2O <=> Inosine + Orthophosphate (R01126, EC 3.1.3.5). Catalysed by 5'/3'-nucleotidase: surE.
- AMP => Adenosine. AMP + H2O <=> Adenosine + Orthophosphate (R00183, EC 3.1.3.5). Catalysed by 5'/3'-nucleotidase: surE.
- Inosine <=> Hypoxanthine. Inosine + Orthophosphate <=> Hypoxanthine + alpha-D-Ribose 1-phosphate (R01863, EC 2.4.2.1). Catalysed by purine-nucleoside phosphorylase: FF125_06150.
- D-Ribose 5-phosphate => 5-Phospho-alpha-D-ribose 1-diphosphate. ATP + D-Ribose 5-phosphate <=> AMP + 5-Phospho-alpha-D-ribose 1-diphosphate (R01049, EC 2.7.6.1). Catalysed by ribose-phosphate pyrophosphokinase: FF125_21085.
- Adenine => Hypoxanthine. Adenine + H2O <=> Hypoxanthine + Ammonia (R01244, EC 3.5.4.2). Catalysed by adenine deaminase: FF125_14090.
- Adenine <=> Deoxyadenosine. Deoxyadenosine + Orthophosphate <=> Adenine + 2-Deoxy-D-ribose 1-phosphate (R02557, EC 2.4.2.1). Catalysed by purine-nucleoside phosphorylase: FF125_06150.
- Deoxyadenosine => dAMP. ATP + Deoxyadenosine <=> ADP + dAMP (R02089, EC 2.7.1.76). Catalysed by deoxyadenosine/deoxycytidine kinase: FF125_20840.
- dAMP <=> dADP. ATP + dAMP <=> ADP + dADP (R01547, EC 2.7.4.3). Catalysed by adenylate kinase: FF125_20250.
- dAMP <=> Deoxyadenosine. dAMP + H2O <=> Deoxyadenosine + Orthophosphate (R02088, EC 3.1.3.5). Catalysed by 5'/3'-nucleotidase: surE.
- Deoxyinosine <=> Hypoxanthine. Deoxyinosine + Orthophosphate <=> Hypoxanthine + 2-Deoxy-D-ribose 1-phosphate (R02748, EC 2.4.2.1). Catalysed by purine-nucleoside phosphorylase: FF125_06150.
- Adenosine <=> Adenine. Adenosine + Orthophosphate <=> Adenine + alpha-D-Ribose 1-phosphate (R01561, EC 2.4.2.1). Catalysed by purine-nucleoside phosphorylase: FF125_06150.
- Xanthosine 5'-phosphate => Xanthosine. Xanthosine 5'-phosphate + H2O <=> Xanthosine + Orthophosphate (R02719, EC 3.1.3.5). Catalysed by 5'/3'-nucleotidase: surE.
- Xanthosine <=> Xanthine. Xanthosine + Orthophosphate <=> Xanthine + alpha-D-Ribose 1-phosphate (R02297, EC 2.4.2.1). Catalysed by purine-nucleoside phosphorylase: FF125_06150.
- ATP => 3',5'-Cyclic AMP. ATP <=> 3',5'-Cyclic AMP + Diphosphate (R00089, EC 4.6.1.1). Catalysed by adenylate cyclase: FF125_08395.
- dGTP => dGMP. dGTP + H2O <=> dGMP + Diphosphate (R01855, EC 3.6.1.-). Catalysed by XTP/dITP diphosphohydrolase: FF125_10680.
- dGMP <=> Deoxyguanosine. dGMP + H2O <=> Deoxyguanosine + Orthophosphate (R01968, EC 3.1.3.5). Catalysed by 5'/3'-nucleotidase: surE.
- dGMP <=> dGDP. ATP + dGMP <=> ADP + dGDP (R02090, EC 2.7.4.8). Catalysed by guanylate kinase: FF125_00515.
- N6-Succino-2-amino-2'-deoxyadenylate => dZMP. N6-Succino-2-amino-2'-deoxyadenylate <=> dZMP + Fumarate (R12851, EC 4.3.2.2). Catalysed by adenylosuccinate lyase: purB.
- dZMP => dZDP. dZMP + ATP <=> dZDP + ADP (R12852, EC 2.7.4.8). Catalysed by guanylate kinase: FF125_00515.
- dZDP => dZTP. dZDP + ATP <=> dZTP + ADP (R12853, EC 2.7.4.6). Catalysed by nucleoside-diphosphate kinase: FF125_07560.
- Deoxyguanosine <=> Guanine. Deoxyguanosine + Orthophosphate <=> Guanine + 2-Deoxy-D-ribose 1-phosphate (R01969, EC 2.4.2.1). Catalysed by purine-nucleoside phosphorylase: FF125_06150.
- dGTP => Deoxyguanosine. dGTP + H2O <=> Deoxyguanosine + Triphosphate (R01856, EC 3.1.5.1). Catalysed by dGTPase: dgt (FF125_09535), FF125_20805.
- GTP => Guanosine 3'-diphosphate 5'-triphosphate. ATP + GTP <=> AMP + Guanosine 3'-diphosphate 5'-triphosphate (R00429, EC 2.7.6.5). Catalysed by GTP diphosphokinase / guanosine-3',5'-bis(diphosphate) 3'-diphosphatase: FF125_10145.
- Guanosine 3'-diphosphate 5'-triphosphate <=> Guanosine 3',5'-bis(diphosphate). Guanosine 3'-diphosphate 5'-triphosphate + H2O <=> Guanosine 3',5'-bis(diphosphate) + Orthophosphate (R03409, EC 3.6.1.11, 3.6.1.40). Catalysed by exopolyphosphatase / guanosine-5'-triphosphate,3'-diphosphate pyrophosphatase: FF125_16730.
- Guanosine 3',5'-bis(diphosphate) <=> GDP. Guanosine 3',5'-bis(diphosphate) + H2O <=> GDP + Diphosphate (R00336, EC 3.1.7.2). Catalysed by GTP diphosphokinase / guanosine-3',5'-bis(diphosphate) 3'-diphosphatase: FF125_10145.
- GTP => 3',5'-Cyclic GMP. GTP <=> 3',5'-Cyclic GMP + Diphosphate (R00434, EC 4.6.1.1). Catalysed by adenylate cyclase: FF125_08395.
- IDP <=> ITP. ATP + IDP <=> ADP + ITP (R00722, EC 2.7.4.6). Catalysed by nucleoside-diphosphate kinase: FF125_07560.
- ITP => IMP. ITP + H2O <=> IMP + Diphosphate (R00720, EC 3.6.1.66). Catalysed by XTP/dITP diphosphohydrolase: FF125_10680.
- alpha-D-Ribose 1-phosphate <=> D-Ribose 5-phosphate (R01057, EC 5.4.2.2). Catalysed by phosphoglucomutase: FF125_07280.
- XTP => Xanthosine 5'-phosphate. XTP + H2O <=> Xanthosine 5'-phosphate + Diphosphate (R02720, EC 3.6.1.66). Catalysed by XTP/dITP diphosphohydrolase: FF125_10680.
- dIDP <=> dITP. ATP + dIDP <=> ADP + dITP (R03530, EC 2.7.4.6). Catalysed by nucleoside-diphosphate kinase: FF125_07560.
- dITP => 2'-Deoxyinosine 5'-phosphate. dITP + H2O <=> 2'-Deoxyinosine 5'-phosphate + Diphosphate (R03531, EC 3.6.1.66). Catalysed by XTP/dITP diphosphohydrolase: FF125_10680.
- 3'-AMP => Adenosine. 3'-AMP + H2O <=> Adenosine + Orthophosphate (R01562, EC 3.1.3.6). Catalysed by 5'/3'-nucleotidase: surE.
- Guanosine 3'-phosphate => Guanosine. Guanosine 3'-phosphate + H2O <=> Guanosine + Orthophosphate (R02148, EC 3.1.3.6). Catalysed by 5'/3'-nucleotidase: surE.
- Sulfate => Adenylyl sulfate. ATP + Sulfate <=> Diphosphate + Adenylyl sulfate (R00529, EC 2.7.7.4). Catalysed by sulfate adenylyltransferase subunit 1: FF125_19165; sulfate adenylyltransferase subunit 2: cysD (FF125_19170).

Modules complete in this genome
- De novo purine biosynthesis, PRPP + glutamine => IMP (M00048)
- Adenine ribonucleotide biosynthesis, IMP => ADP,ATP (M00049)
- Guanine ribonucleotide biosynthesis, IMP => GDP,GTP (M00050)
- Deoxyribonucleotide biosynthesis, ADP/GDP/CDP/UDP => dATP/dGTP/dCTP/dUTP (M00053)
- PRPP biosynthesis, ribose-5P => PRPP (M00005)
